Organism: Salipiger marinus. Proteins placed by automatic annotation (unreviewed entries).

Sub-pathway: 2-hydroxy-3-oxobutyl phosphate from D-ribulose 5-phosphate
Step 1 of 1: 3,4-dihydroxy-2-butanone-4-phosphate synthase (EC 4.1.99.12). Genes: ribB (SAMN04487993_102091, A0A1G8RKV7)
  D-ribulose 5-phosphate = (2S)-2-hydroxy-3-oxobutyl phosphate + formate + H(+) [RHEA:18457]

Sub-pathway: 5-amino-6-(D-ribitylamino)uracil from GTP
Step 1 of 4: GTP cyclohydrolase II (EC 3.5.4.25). Genes: ribA (SAMN04487993_1006150, A0A1G8LGN6)
  GTP + 4 H2O = 2,5-diamino-6-hydroxy-4-(5-phosphoribosylamino)-pyrimidine + formate + 2 phosphate + 3 H(+) [RHEA:23704]
Step 2 of 4: diaminohydroxyphosphoribosylaminopyrimidine deaminase (EC 3.5.4.26); 5-amino-6-(5-phosphoribosylamino)uracil reductase (EC 1.1.1.193). Genes: SAMN04487993_1008161 (A0A1G8MN01)
  2,5-diamino-6-hydroxy-4-(5-phosphoribosylamino)-pyrimidine + H2O + H(+) = 5-amino-6-(5-phospho-D-ribosylamino)uracil + NH4(+) [RHEA:21868]
  5-amino-6-(5-phospho-D-ribitylamino)uracil + NADP(+) = 5-amino-6-(5-phospho-D-ribosylamino)uracil + NADPH + H(+) [RHEA:17845]

Sub-pathway: riboflavin from 2-hydroxy-3-oxobutyl phosphate and 5-amino-6-(D-ribitylamino)uracil
Step 1 of 2: 6,7-dimethyl-8-ribityllumazine synthase (EC 2.5.1.78). Genes: ribH (SAMN04487993_1004111, A0A1G8KBB5), ribH (SAMN04487993_102090, A0A1G8RKQ5)
  (2S)-2-hydroxy-3-oxobutyl phosphate + 5-amino-6-(D-ribitylamino)uracil = 6,7-dimethyl-8-(1-D-ribityl)lumazine + phosphate + 2 H2O + H(+) [RHEA:26152]

Pathway: riboflavin biosynthesis (cofactor biosynthesis) in Salipiger marinus.
